A KEGG organism pathway
Organism: Saliniradius amylolyticus (Prokaryotes > Bacteria > other Gammaproteobacteria > Saliniradius)
Derived from the reference map by orthology, which does not show that the pathway is active here.

## Reaction sequence 1 (genes listed for only part of it)
(1) D-Glyceraldehyde 3-phosphate + Pyruvate <=> 1-Deoxy-D-xylulose 5-phosphate. Pyruvate + D-Glyceraldehyde 3-phosphate <=> 1-Deoxy-D-xylulose 5-phosphate + CO2 (R05636, EC 2.2.1.7). Catalysed by 1-deoxy-D-xylulose-5-phosphate synthase: HMF8227_01983.
(2) 1-Deoxy-D-xylulose 5-phosphate => 2-C-Methyl-D-erythritol 4-phosphate. 2-C-Methyl-D-erythritol 4-phosphate + NADP+ <=> 1-Deoxy-D-xylulose 5-phosphate + NADPH + H+ (R05688, EC 1.1.1.267). Catalysed by 1-deoxy-D-xylulose-5-phosphate reductoisomerase: HMF8227_02148.
(3) 2-C-Methyl-D-erythritol 4-phosphate => 4-(Cytidine 5'-diphospho)-2-C-methyl-D-erythritol. 2-C-Methyl-D-erythritol 4-phosphate + CTP <=> 4-(Cytidine 5'-diphospho)-2-C-methyl-D-erythritol + Diphosphate (R05633, EC 2.7.7.60). Catalysed by 2-C-methyl-D-erythritol 4-phosphate cytidylyltransferase: ispD (HMF8227_00533).
(4) 4-(Cytidine 5'-diphospho)-2-C-methyl-D-erythritol => 2-Phospho-4-(cytidine 5'-diphospho)-2-C-methyl-D-erythritol. 4-(Cytidine 5'-diphospho)-2-C-methyl-D-erythritol + ATP <=> 2-Phospho-4-(cytidine 5'-diphospho)-2-C-methyl-D-erythritol + ADP (R05634, EC 2.7.1.148). Catalysed by 4-diphosphocytidyl-2-C-methyl-D-erythritol kinase: ispE (HMF8227_01009).
(5) 2-Phospho-4-(cytidine 5'-diphospho)-2-C-methyl-D-erythritol => 2-C-Methyl-D-erythritol 2,4-cyclodiphosphate. 2-Phospho-4-(cytidine 5'-diphospho)-2-C-methyl-D-erythritol <=> 2-C-Methyl-D-erythritol 2,4-cyclodiphosphate + CMP (R05637, EC 4.6.1.12). Catalysed by 2-C-methyl-D-erythritol 2,4-cyclodiphosphate synthase: ispF (HMF8227_00532).
(6) 2-C-Methyl-D-erythritol 2,4-cyclodiphosphate => 1-Hydroxy-2-methyl-2-butenyl 4-diphosphate. 2-C-Methyl-D-erythritol 2,4-cyclodiphosphate + 2 Reduced ferredoxin <=> 1-Hydroxy-2-methyl-2-butenyl 4-diphosphate + H2O + 2 Oxidized ferredoxin (R08689, EC 1.17.7.1). Catalysed by (E)-4-hydroxy-3-methylbut-2-enyl-diphosphate synthase: gcpE (HMF8227_02247). Alternatively: 1-Hydroxy-2-methyl-2-butenyl 4-diphosphate + H2O + Oxidized flavodoxin <=> 2-C-Methyl-D-erythritol 2,4-cyclodiphosphate + Reduced flavodoxin (R10859, EC 1.17.7.3). Catalysed by (E)-4-hydroxy-3-methylbut-2-enyl-diphosphate synthase: gcpE.
(7) 1-Hydroxy-2-methyl-2-butenyl 4-diphosphate => Isopentenyl diphosphate. 1-Hydroxy-2-methyl-2-butenyl 4-diphosphate + 2 Reduced ferredoxin + 2 H+ <=> Isopentenyl diphosphate + 2 Oxidized ferredoxin + H2O (R05884, EC 1.17.7.4). Catalysed by 4-hydroxy-3-methylbut-2-en-1-yl diphosphate reductase: ispH (HMF8227_02217).
(8) Isopentenyl diphosphate <=> Dimethylallyl diphosphate. Reaction R01123. No gene is listed for this step.

## Reaction sequence 2 (genes listed for only part of it)
(1) Dimethylallyl diphosphate + Isopentenyl diphosphate => Geranyl diphosphate. Dimethylallyl diphosphate + Isopentenyl diphosphate <=> Diphosphate + Geranyl diphosphate (R01658, EC 2.5.1.1). Catalysed by farnesyl diphosphate synthase: ispA (HMF8227_01982).
(2) Geranyl diphosphate + Isopentenyl diphosphate => trans,trans-Farnesyl diphosphate. Geranyl diphosphate + Isopentenyl diphosphate <=> Diphosphate + trans,trans-Farnesyl diphosphate (R02003, EC 2.5.1.10). Catalysed by farnesyl diphosphate synthase: ispA.
(3) trans,trans-Farnesyl diphosphate + Isopentenyl diphosphate => Geranylgeranyl diphosphate. Reaction R02061. No gene is listed for this step.

## Further reactions
  Acetyl-CoA <=> Acetoacetyl-CoA. 2 Acetyl-CoA <=> CoA + Acetoacetyl-CoA (R00238, EC 2.3.1.9). Catalysed by acetyl-CoA C-acetyltransferase: atoB (HMF8227_00690), HMF8227_01315.
  trans-Anhydromevalonate 5-phosphate => Isopentenyl phosphate. trans-Anhydromevalonate 5-phosphate <=> Isopentenyl phosphate + CO2 (R12895, EC 4.1.1.126). Catalysed by flavin prenyltransferase: ubiX (HMF8227_00248).
  1-Hydroxy-2-methyl-2-butenyl 4-diphosphate => Dimethylallyl diphosphate. Dimethylallyl diphosphate + 2 Oxidized ferredoxin + H2O <=> 1-Hydroxy-2-methyl-2-butenyl 4-diphosphate + 2 Reduced ferredoxin + 2 H+ (R08210, EC 1.17.7.4). Catalysed by 4-hydroxy-3-methylbut-2-en-1-yl diphosphate reductase: ispH.
  trans,trans-Farnesyl diphosphate => di-trans,poly-cis-Undecaprenyl diphosphate. trans,trans-Farnesyl diphosphate + 8 Isopentenyl diphosphate <=> di-trans,poly-cis-Undecaprenyl diphosphate + 8 Diphosphate (R06447, EC 2.5.1.31). Catalysed by undecaprenyl diphosphate synthase: uppS (HMF8227_02150).
  trans,trans-Farnesyl diphosphate => all-trans-Octaprenyl diphosphate. trans,trans-Farnesyl diphosphate + 5 Isopentenyl diphosphate <=> all-trans-Octaprenyl diphosphate + 5 Diphosphate (R09248, EC 2.5.1.90). Catalysed by octaprenyl-diphosphate synthase: ispB (HMF8227_00439).

## Compounds on the reference map, across all species
Pyruvate; Acetyl-CoA; D-Glyceraldehyde 3-phosphate; Isopentenyl diphosphate; Dimethylallyl diphosphate; Acetoacetyl-CoA; Geranyl diphosphate; Geranylgeranyl diphosphate; (S)-3-Hydroxy-3-methylglutaryl-CoA; (R)-Mevalonate; trans,trans-Farnesyl diphosphate; (R)-5-Phosphomevalonate; (2E,6E)-Farnesol; (R)-5-Diphosphomevalonate; all-trans-Hexaprenyl diphosphate; cis-1,4-Polyisoprene; 2-trans,6-trans-Farnesal; all-trans-Nonaprenyl diphosphate; all-trans-Octaprenyl diphosphate; all-trans-Heptaprenyl diphosphate; Protein C-terminal S-farnesyl-L-cysteine; di-trans,poly-cis-Undecaprenyl diphosphate; Protein C-terminal S-farnesyl-L-cysteine methyl ester; Phytyl diphosphate; ditrans,polycis-Polyprenyl diphosphate; Polyprenol; 2-C-Methyl-D-erythritol 4-phosphate; 4-(Cytidine 5'-diphospho)-2-C-methyl-D-erythritol; 2-Phospho-4-(cytidine 5'-diphospho)-2-C-methyl-D-erythritol; 1-Deoxy-D-xylulose 5-phosphate; 2-C-Methyl-D-erythritol 2,4-cyclodiphosphate; 1-Hydroxy-2-methyl-2-butenyl 4-diphosphate; Isoprene; 2-cis,6-trans-Farnesyl diphosphate; all-trans-Decaprenyl diphosphate; trans,octacis-Decaprenyl diphosphate; Farnesylcysteine; 2-cis,6-cis-Farnesyl diphosphate; tritrans,heptacis-Undecaprenyl diphosphate; trans,polycis-Polyprenyl diphosphate; S-Farnesyl protein; trans,trans-Farnesyl phosphate; Isopentenyl phosphate; (R)-Mevalonate 3-phosphate; (R)-Mevalonate 3,5-bisphosphate; trans-Anhydromevalonate 5-phosphate

Name of this pathway: Terpenoid backbone biosynthesis - Saliniradius amylolyticus
KEGG pathway salh00900
Class: Metabolism > Metabolism of terpenoids and polyketides

Terpenoids, also known as isoprenoids, are a large class of natural products consisting of isoprene (C5) units. There are two biosynthetic pathways, the mevalonate pathway and the non-mevalonate pathway or the MEP/DOXP pathway, for the terpenoid building blocks: isopentenyl diphosphate (IPP) and dimethylallyl diphosphate (DMAPP). The action of prenyltransferases then generates higher-order building blocks: geranyl diphosphate (GPP), farsenyl diphosphate (FPP), and geranylgeranyl diphosphate (GGPP), which are the precursors of monoterpenoids (C10), sesquiterpenoids (C15), and diterpenoids (C20), respectively. Condensation of these building blocks gives rise to the precursors of sterols (C30) and carotenoids (C40). The MEP/DOXP pathway is absent in higher animals and fungi, but in green plants the MEP/DOXP and mevalonate pathways co-exist in separate cellular compartments. The MEP/DOXP pathway, operating in the plastids, is responsible for the formation of essential oil monoterpenes and linalyl acetate, some sesquiterpenes, diterpenes, and carotenoids and phytol. The mevalonate pathway, operating in the cytosol, gives rise to triterpenes, sterols, and most sesquiterpenes.

## Related pathways
  Glycolysis / Gluconeogenesis; Ubiquinone and other terpenoid-quinone biosynthesis; Cysteine and methionine metabolism
